A KEGG organism pathway
Organism: Periweissella cryptocerci (Prokaryotes > Bacteria > Bacilli > Periweissella)
Projected from a reference pathway through KEGG orthologs, so not all of it need apply to this organism.
Only part of this genome's gene assignments is listed here.

[Reactions]
Benzoyl phosphate => Benzoate. Benzoyl phosphate + H2O <=> Benzoate + Orthophosphate (R01421, EC 3.6.1.7). Catalysed by acylphosphatase: EQG49_10225.
Gallate => 1,2,3-Trihydroxybenzene. Gallate <=> 1,2,3-Trihydroxybenzene + CO2 (R03247, EC 4.1.1.59). Catalysed by gallate decarboxylase subunit C: EQG49_05750.

The pathway described above: Aminobenzoate degradation - Periweissella cryptocerci
KEGG pathway wei00627
Class: Metabolism > Xenobiotics biodegradation and metabolism
